Organism: Medicago truncatula
Source: MapMan bin assignment (PLAZA 5.0)

Genes assigned to this bin (1):
- Medtr7g053330

MapMan bin: Protein modification > targeting peptide maturation > mitochondrion > MPP mitochondrial signal peptidase heterodimer > subunit beta
Identifier: 18.11.2.2.2
Parent bin: Protein modification > targeting peptide maturation > mitochondrion > MPP mitochondrial signal peptidase heterodimer
